Organism: Solanum lycopersicum
Source: MapMan bin assignment (PLAZA 5.0)

Genes assigned to this bin (1):
- Solyc05g005310.3

MapMan bin: Protein homeostasis > ubiquitin-proteasome system > ubiquitin-fold protein deconjugation > RUB deconjugation > deneddylase activities > deneddylase (DEN1)
Identifier: 19.2.3.3.2.3
Parent bin: Protein homeostasis > ubiquitin-proteasome system > ubiquitin-fold protein deconjugation > RUB deconjugation > deneddylase activities
